DTDP-L-rhamnose biosynthesis in Actinopolymorpha singaporensis

Class: Carbohydrate biosynthesis. Proteins placed by automatic annotation (unreviewed entries).

Other members. Genes: SAMN04489717_3729 (A0A1H1UQH6), SAMN04489717_5109 (A0A1H1XS66)
